Organism: Lachnoanaerobaculum saburreum F0468. Proteins placed by automatic annotation (unreviewed entries).

Member: UDP-glucose--hexose-1-phosphate uridylyltransferase (EC 2.7.7.12). Genes: galT (HMPREF9970_0955, I0R4J4)
  alpha-D-galactose 1-phosphate + UDP-alpha-D-glucose = alpha-D-glucose 1-phosphate + UDP-alpha-D-galactose [RHEA:13989]
Member: UDP-glucose 4-epimerase (EC 5.1.3.2). Genes: galE (HMPREF9970_1293, I0R591)
  UDP-alpha-D-glucose = UDP-alpha-D-galactose [RHEA:22168]

Pathway: galactose metabolism (carbohydrate metabolism) in Lachnoanaerobaculum saburreum F0468.
